modelHpoBIGG (hanpo-GEM): Taurine and hypotaurine metabolism
Organism: Ogataea polymorpha
3 reactions and 3 genes.

1. g-glutamyltransferase (r_0457), EC 2.3.2.2, 3.4.19.13
   glutathione + L-alanine -> L-cysteinylglycine + L-gamma-glutamyl-L-alanine  (cytoplasm)
   Genes: Hanpo2_16837
   Note: Included by getModelFromHomology

2. glutamate decarboxylase (r_0469), EC 4.1.1.15
   H+ + L-glutamate -> CO2 + gamma-aminobutyrate  (cytoplasm)
   Genes: Hanpo2_16095
   Evidence: PMID 11031268
   Note: Included by getModelFromHomology

3. glutamate dehydrogenase (NAD) (r_0470), EC 1.4.1.2
   H2O + L-glutamate + NAD -> 2-oxoglutarate + ammonium + H+ + NADH  (cytoplasm)
   Genes: Hanpo2_82333
   Evidence: PMID 14554197
   Note: Included by getModelFromHomology